PABIR2
Organism: Homo sapiens
Evidence: text mining, prediction, high-throughput screens or automatic expansion of pathway diagrams; not curated as such by hand
Identifier: Q7Z309
Protein name: PABIR family member 2

Text-mined or predicted regulation:
- Transcription factors without a cited paper, each regulates transcription of PABIR2: CTCF, FOS, FOXA1, GATA3, STAT1 [PAZAR, DoRothEA confidence D]; E2F4 [JASPAR, PAZAR, DoRothEA confidence C]; GLYR1 [ReMap, DoRothEA confidence D]

Intercellular roles and location: intracellular